Organism: Anaerofustis stercorihominis DSM 17244. Proteins placed by automatic annotation (unreviewed entries).

Sub-pathway: L-histidine from 5-phospho-alpha-D-ribose 1-diphosphate
Step 1 of 9: ATP phosphoribosyltransferase (EC 2.4.2.17). Genes: hisG (ANASTE_01474, B1CBX5)
  1-(5-phospho-beta-D-ribosyl)-ATP + diphosphate = 5-phospho-alpha-D-ribose 1-diphosphate + ATP [RHEA:18473]
Step 3 of 9: phosphoribosyl-AMP cyclohydrolase (EC 3.5.4.19); phosphoribosyl-ATP diphosphatase (EC 3.6.1.31). Genes: hisE (ANASTE_01467, B1CBW8)
  1-(5-phospho-beta-D-ribosyl)-5'-AMP + H2O = 1-(5-phospho-beta-D-ribosyl)-5-[(5-phospho-beta-D-ribosylamino)methylideneamino]imidazole-4-carboxamide [RHEA:20049]
  1-(5-phospho-beta-D-ribosyl)-ATP + H2O = 1-(5-phospho-beta-D-ribosyl)-5'-AMP + diphosphate + H(+) [RHEA:22828]
Step 4 of 9: 1-(5-phosphoribosyl)-5-[(5-phosphoribosylamino)methylideneamino]imidazole-4-carboxamide isomerase (EC 5.3.1.16). Genes: hisA (ANASTE_01469, B1CBX0)
  1-(5-phospho-beta-D-ribosyl)-5-[(5-phospho-beta-D-ribosylamino)methylideneamino]imidazole-4-carboxamide = 5-[(5-phospho-1-deoxy-D-ribulos-1-ylimino)methylamino]-1-(5-phospho-beta-D-ribosyl)imidazole-4-carboxamide [RHEA:15469]
Step 5 of 9: imidazole glycerol-phosphate synthase (EC 4.3.2.10). Genes: hisF (ANASTE_01468, B1CBW9)
  5-[(5-phospho-1-deoxy-D-ribulos-1-ylimino)methylamino]-1-(5-phospho-beta-D-ribosyl)imidazole-4-carboxamide + L-glutamine = D-erythro-1-(imidazol-4-yl)glycerol 3-phosphate + 5-amino-1-(5-phospho-beta-D-ribosyl)imidazole-4-carboxamide + L-glutamate + H(+) [RHEA:24793]
Step 5 of 9: imidazole glycerol-phosphate synthase (EC 4.3.2.10); glutaminase (EC 3.5.1.2). Genes: hisH (ANASTE_01470, B1CBX1)
  5-[(5-phospho-1-deoxy-D-ribulos-1-ylimino)methylamino]-1-(5-phospho-beta-D-ribosyl)imidazole-4-carboxamide + L-glutamine = D-erythro-1-(imidazol-4-yl)glycerol 3-phosphate + 5-amino-1-(5-phospho-beta-D-ribosyl)imidazole-4-carboxamide + L-glutamate + H(+) [RHEA:24793]
  L-glutamine + H2O = L-glutamate + NH4(+) [RHEA:15889]
Step 6 of 9: imidazoleglycerol-phosphate dehydratase (EC 4.2.1.19). Genes: hisB (ANASTE_01471, B1CBX2)
  D-erythro-1-(imidazol-4-yl)glycerol 3-phosphate = 3-(imidazol-4-yl)-2-oxopropyl phosphate + H2O [RHEA:11040]
Step 7 of 9: histidinol-phosphate transaminase (EC 2.6.1.9). Genes: hisC (ANASTE_01472, B1CBX3)
  L-histidinol phosphate + 2-oxoglutarate = 3-(imidazol-4-yl)-2-oxopropyl phosphate + L-glutamate [RHEA:23744]
Step 8 of 9: histidinol-phosphatase (EC 3.1.3.15). Genes: ANASTE_01130 (B1CAY1), ANASTE_01377 (B1CBM8)
  L-histidinol phosphate + H2O = L-histidinol + phosphate [RHEA:14465]
Step 9 of 9: histidinol dehydrogenase (EC 1.1.1.23). Genes: hisD (ANASTE_01473, B1CBX4)
  L-histidinol + 2 NAD(+) + H2O = L-histidine + 2 NADH + 3 H(+) [RHEA:20641]

Pathway: L-histidine biosynthesis (amino-acid biosynthesis) in Anaerofustis stercorihominis DSM 17244.
